Organism: Pisum sativum
Source: MapMan bin assignment (PLAZA 5.0)

Genes assigned to this bin (9):
Psat0s1344g0040, Psat0s698g0120, Psat2g087120, Psat2g185960, Psat3g002560, Psat3g203800, Psat4g161400, Psat5g078680, Psat7g024400

MapMan bin: Multi-process regulation > phosphatidylinositol and inositol phosphate system > biosynthesis > phosphatidylinositol kinase activities > phosphatidylinositol 4-kinase activities > phosphatidylinositol 4-kinase (PI4K-gamma)
Identifier: 27.5.1.4.2.3
Parent bin: Multi-process regulation > phosphatidylinositol and inositol phosphate system > biosynthesis > phosphatidylinositol kinase activities > phosphatidylinositol 4-kinase activities
